N(7)-methylguanine-tRNA biosynthesis in Hafnia paralvei

Class: tRNA modification. Proteins placed by automatic annotation (unreviewed entries).

Member: tRNA (guanine(46)-N(7))-methyltransferase (EC 2.1.1.33). Genes: trmB (CJD50_20255, A0A2A2M8W4)
  guanosine(46) in tRNA + S-adenosyl-L-methionine = N(7)-methylguanosine(46) in tRNA + S-adenosyl-L-homocysteine [RHEA:42708]
